One subsystem of Gut microbiome atlas model msp_0548, a genome-scale metabolic model of unclassified Lachnospiraceae (metagenomic species pangenome msp_0548): 4 reactions.
The model file names no subsystems; reactions are grouped by the subsystem or pathway that their identifiers have in BiGG, VMH, KEGG or MetaCyc, so a group may be only a fragment of its pathway.

1. L-Glutamate racemase, EC 5.1.1.3
   L-Glutamate ⇌ D-Glutamate  (cytosol)

2. UDP-N-acetylmuramoyl-L-alanine:D-glutamate ligase(ADP-forming), EC 6.3.2.9
   ATP + D-Glutamate + UDP-N-acetylmuramoyl-L-alanine → ADP + Phosphate + H+ + UDP-N-acetylmuramoyl-L-alanyl-D-glutamate  (cytosol)

3. D-Glutamine amidohydrolase, EC 3.5.1.2, 3.5.1.35, 3.5.1.38
   H2O + D-Glutamine → NH3 + D-Glutamate  (cytosol)

4. UDP-N-acetylmuramate:L-alanine ligase (ADP-forming), EC 6.3.2.8
   ATP + L-Alanine + UDP-MurNAc → ADP + Phosphate + H+ + UDP-N-acetylmuramoyl-L-alanine  (cytosol)

Subsystem: D-Glutamine and D-glutamate metabolism